Oxidative Phosphorylation in Tomitella biformata AHU 1821
Subsystem of EMBL GEMs Tomitella biformata AHU 1821, a genome-scale metabolic model of Tomitella biformata AHU 1821. It holds 17 reactions and 35 genes.
The model file names no subsystems; reactions are grouped by the subsystem or pathway that their identifiers have in BiGG, VMH, KEGG or MetaCyc, so a group may be only a fragment of its pathway.

reaction | equation | compartment | EC | gene rule | PMID
CYTBD: Cytochrome oxidase bd (ubiquinol-8: 2 protons) | 2 H+ [cytosol] + 0.5 O2 [cytosol] + Ubiquinol-8 [cytosol] → H2O [cytosol] + Ubiquinone-8 [cytosol] + 2 H+ [extracellular space] | several | - | WP_024794225.1 and WP_024794227.1 and WP_024794228.1 and WP_084611604.1 | -
GLCDpp: Glucose dehydrogenase (ubiquinone-8 as acceptor) (periplasm) | Ubiquinone-8 [cytosol] + D-Glucose [periplasm] + H2O [periplasm] → Ubiquinol-8 [cytosol] + D-Gluconate [periplasm] + H+ [periplasm] | several | - | WP_024795383.1 | -
L_LACD2: L-Lactate dehydrogenase (ubiquinone) | L-Lactate + Ubiquinone-8 → Pyruvate + Ubiquinol-8 | cytosol | 1.1.2.3 | WP_024794012.1 or WP_038171498.1 | -
POX: Pyruvate oxidase | H2O + Pyruvate + Ubiquinone-8 → Acetate + CO2 + Ubiquinol-8 | cytosol | - | WP_024794827.1 | -
NADH5: NADH dehydrogenase (ubiquinone-8 ) | H+ + Nicotinamide adenine dinucleotide - reduced + Ubiquinone-8 → Nicotinamide adenine dinucleotide + Ubiquinol-8 | cytosol | - | WP_024792877.1 or WP_024796309.1 | -
NADH9: NADH dehydrogenase (demethylmenaquinone-8 & 0 protons) | 2-Demethylmenaquinone 8 + H+ + Nicotinamide adenine dinucleotide - reduced → 2-Demethylmenaquinol 8 + Nicotinamide adenine dinucleotide | cytosol | - | WP_024792877.1 | -
NADPHQR2: NADPH Quinone Reductase (Ubiquinone-8) | H+ + Nicotinamide adenine dinucleotide phosphate - reduced + Ubiquinone-8 → Nicotinamide adenine dinucleotide phosphate + Ubiquinol-8 | cytosol | - | WP_024796428.1 | -
NADTRHD: NAD transhydrogenase | Nicotinamide adenine dinucleotide + Nicotinamide adenine dinucleotide phosphate - reduced → Nicotinamide adenine dinucleotide - reduced + Nicotinamide adenine dinucleotide phosphate | cytosol | 1.6.1.3 | WP_024793858.1 and WP_024793859.1 and WP_024793860.1 | -
NO3R1: Nitrate reductase (Ubiquinol-8) | 2 H+ [cytosol] + Nitrate [cytosol] + Ubiquinol-8 [cytosol] → H2O [cytosol] + Nitrite [cytosol] + Ubiquinone-8 [cytosol] + 2 H+ [extracellular space] | several | - | WP_024796161.1 and WP_024796162.1 and WP_024796163.1 and WP_024796164.1 | -
NTRIR2x: Nitrite Reductase (NADH) | 5 H+ + 3 Nicotinamide adenine dinucleotide - reduced + Nitrite → 2 H2O + 3 Nicotinamide adenine dinucleotide + Ammonium | cytosol | 1.7.1.4 | (WP_024792869.1 and WP_024794336.1) or (WP_024793275.1 and WP_024793392.1 and WP_024793393.1) | -
QRr | H+ + Nicotinamide adenine dinucleotide phosphate - reduced + Ubiquinone → Nicotinamide adenine dinucleotide phosphate + Ubiquinol | cytosol | - | WP_024795903.1 | -
TRDR: Thioredoxin reductase (NADPH) | H+ + Nicotinamide adenine dinucleotide phosphate - reduced + Oxidized thioredoxin → Nicotinamide adenine dinucleotide phosphate + Reduced thioredoxin | cytosol | 1.8.1.9 | WP_024792960.1 or WP_024792996.1 or WP_024794861.1 or WP_024796064.1 | -
CYO1a | 2 H+ [cytosol] + 2 Ferricytochrome c [cytosol] + Ubiquinol [cytosol] → 2 H+ [extracellular space] + 2 Ferrocytochrome c C42H53FeN8O6S2 [cytosol] + Ubiquinone [cytosol] | several | - | WP_024793171.1 and WP_024793172.1 and WP_024793173.1 | -
CYO1b | 0.5 O2 + 2 Ferrocytochrome c C42H53FeN8O6S2 → H2O + 2 Ferricytochrome c | cytosol | - | WP_024793170.1 and WP_024795438.1 and WP_038169393.1 and WP_084611805.1 | -
L_LACD3: L-Lactate dehydrogenase (menaquinone) | L-Lactate + Menaquinone 8 → Menaquinol 8 + Pyruvate | cytosol | 1.1.2.3 | WP_024794012.1 or WP_038171498.1 | -
NO3R2: Nitrate reductase (Menaquinol-8) | 2 H+ [cytosol] + Menaquinol 8 [cytosol] + Nitrate [cytosol] → H2O [cytosol] + Menaquinone 8 [cytosol] + Nitrite [cytosol] + 2 H+ [extracellular space] | several | - | WP_024796161.1 and WP_024796162.1 and WP_024796163.1 and WP_024796164.1 | -
NADH10: NADH dehydrogenase (menaquinone-8 & 0 protons) | H+ + Menaquinone 8 + Nicotinamide adenine dinucleotide - reduced → Menaquinol 8 + Nicotinamide adenine dinucleotide | cytosol | - | WP_024792877.1 | -